# Cell adhesion molecules - Propithecus coquereli (Coquerel's sifaka)
KEGG pathway pcoq04514
Organism: Propithecus coquereli (Coquerel's sifaka) (Eukaryotes > Animals > Mammals > Primates)
The steps and any description are KEGG's general ones. This genome's genes are matched to them by orthology.
Class: Environmental Information Processing > Signaling molecules and interaction

Cell adhesion molecules (CAMs) are (glyco)proteins expressed on the cell surface and play a critical role in a wide array of biologic processes that include hemostasis, the immune response, inflammation, embryogenesis, and development of neuronal tissue. There are four main groups: the integrin family, the immunoglobulin superfamily, selectins, and cadherins. Membrane proteins that mediate immune cell–cell interactions fall into different categories, namely those involved in antigen recognition, costimulation and cellular adhesion. Furthermore cell-cell adhesions are important for brain morphology and highly coordinated brain functions such as memory and learning. During early development of the nervous system, neurons elongate their axons towards their targets and establish and maintain synapses through formation of cell-cell adhesions. Cell-cell adhesions also underpin axon-axon contacts and link neurons with supporting schwann cells and oligodendrocytes.

## Interactions and regulation (reference wiring, genes placed by orthology)
- Key: -> activation, -| inhibition, => induced expression, =| repressed expression, --- binding, -+- dissociation, ..> indirect effect, -/- lost interaction, ... state change.
- CD58 -> CD2
- CLDN16 group (CLDN16, CLDN14, CLDN11, CLDN4, CLDN3, CLDN1, CLDN2, CLDN19, CLDN20, CLDN10, CLDN6, CLDN9, CLDN34, CLDN23, CLDN5, CLDN7, CLDN8, CLDN17, CLDN22, CLDN24, CLDN25, CLDN18, CLDN15, 105826393 [CLDN], 105826394 [CLDN]) --- CLDN16 group
- OCLN --- OCLN
- F11R --- F11R; the complex of ITGB2 + ITGAL
- the complex of ITGB2 + ITGAL -> ICAM1
- ICAM3 --- the complex of ITGB2 + ITGAL
- 105820096 [NECTIN3] --- NECTIN1
- CD80 -> CD28; CTLA4; CD274
- CD86 -> CD28; CTLA4
- ICOSLG -> ICOS; CD28; CTLA4
- VSIR -> IGSF11
- CD274 -> CD80
- 105817268 [MHC1] group (105817268 [MHC1], 105817288 [MHC1], 105817290 [MHC1], 105817294 [MHC1], 105817846 [MHC1], 105817910 [MHC1]) -> CD8A/CD8B; 105814175 [TRAV]
- ICAM3/ICAM1/ICAM2 -> the complex of ITGB2 + ITGAL
- F11R --- JAM2; JAM3
- JAM3 --- JAM2; JAM3
- JAM2 --- JAM2; JAM3
- ESAM --- ESAM
- CDH5 --- CDH5
- ICAM2 --- the complex of ITGB2 + ITGAL; the complex of ITGB2 + 105823085 [ITGAM]
- the complex of ITGB2 + 105823085 [ITGAM] -> ICAM1
- JAM3 --- the complex of ITGB2 + 105823085 [ITGAM]
- CDH2 -> CDH2
- L1CAM --- NCAM1; L1CAM
- NCAM1 --- NCAM1
- CADM1 --- CADM1
- NEGR1 --- NEGR1
- NFASC --- the complex of CNTNAP1 + CNTN1
- CNTN2 --- the complex of CNTNAP2 + CNTN2
- NECTIN1 -> NECTIN1
- CDH1 -> CDH1
- 105810148 [MHC2] group (105810148 [MHC2], 105817835 [MHC2], 105817913 [MHC2], 105824372 [MHC2], 105824381 [MHC2], 105824383 [MHC2], 105824384 [MHC2], 105824385 [MHC2], 105824386 [MHC2], 105824388 [MHC2], 105824389 [MHC2]) -> CD4; 105814175 [TRAV]
- CD274 -> PDCD1
- CD40 --- CD40LG
- PVR -> CD226; TIGIT
- NECTIN2 -> CD226; TIGIT
- 105820096 [NECTIN3] -> TIGIT
- PECAM1 --- PECAM1
- CD99L2/105820350 [CD99] --- CD99L2/105820350 [CD99]
- the complex of ITGA9 + ITGB1 -> VCAM1
- VCAM1 --- the complex of 105817935 [ITGB7] + ITGA4
- JAM2 --- the complex of ITGB1 + ITGA4
- the complex of ITGB1 + ITGA4 -> VCAM1
- LRRC4C -> NTNG1
- LRRC4 -> NTNG2
- LRRC4B -> PTPRF
- MPZ --- MPZ
- MAG --- MAG
- CDH1 --- CDH1
- CDH2 --- CDH2
- PDCD1LG2 -> PDCD1
- ALCAM --- CD6
- CD40LG -> CD40
- CD28 -> CD80
- CD58 --- CD2
- JAM3 --- the complex of ITGB2 + 105823085 [ITGAM]
- SELP --- SELPLG
- SELPLG -> SELP; SELE
- SELE --- GLG1
- CD34 --- SELL
- SELL --- MADCAM1
- MADCAM1 --- the complex of 105817935 [ITGB7] + ITGA4
- NRXN1/NRXN2/105819766 [NRXN] -> NLGN1 group (NLGN1, NLGN3, NLGN2, NLGN4X)
- PTPRS --- SLITRK1 group (SLITRK1, SLITRK2, SLITRK4, SLITRK5, SLITRK6)
- PTPRD --- SLITRK3
- NECTIN2 --- 105820096 [NECTIN3]
- the complex of ITGB2 + ITGAL -> CD226; ICAM3/ICAM1/ICAM2
- ICAM3/ICAM1/ICAM2 -> the complex of ITGB2 + ITGAL
- ICAM3/ICAM1/ICAM2 --- the complex of ITGB2 + ITGAL
- ICAM2 --- the complex of ITGB2 + ITGAL
- PECAM1 -> PECAM1
- CNTN1 -> NRCAM
- NCAM1 -> NCAM1
- CADM3 --- CADM3
- PTPRM --- PTPRM
- NFASC --- the complex of CNTNAP1 + CNTN1
- CDH3 --- CDH3
- PTPRC --- CD22
- SPN --- SIGLEC1
- ICAM3/ICAM1/ICAM2 --- the complex of ITGB2 + ITGAL
- JAML --- CXADR
- L1CAM -> L1CAM
- CNTN2 --- CNTN2; L1CAM
- CNTN2 --- the complex of CNTNAP2 + CNTN2
- CDH4 -> CDH4
- CDH15 --- CDH15

## Genes
- CD4 (105805024): T-cell surface glycoprotein CD4 [K06454]
- CNTN1 (105805508): contactin-1 isoform X1 [K06759]
- VCAN (105805555): versican core protein isoform X1 [K06793]
- CD34 (105805854): hematopoietic progenitor cell antigen CD34 isoform X1 [K06474]
- NRXN1 (105805885): LOW QUALITY PROTEIN: neurexin-1-beta [K07377]
- SIGLEC1 (105806221): sialoadhesin [K06548]
- CD80 (105806381): T-lymphocyte activation antigen CD80 [K05412]
- MPZ (105806415): myelin protein P0 [K06770]
- CD86 (105806444): T-lymphocyte activation antigen CD86 [K05413]
- F11R (105806462): junctional adhesion molecule A [K06089]
- NTNG2 (105806510): netrin-G2 [K16359]
- CLDN16 (105806705): LOW QUALITY PROTEIN: claudin-16 [K06087]
- NEGR1 (105806724): neuronal growth regulator 1 [K06775]
- CLDN14 (105806899): claudin-14 [K06087]
- JAM2 (105806917): junctional adhesion molecule B [K06735]
- NLGN1 (105806944): neuroligin-1 isoform X1 [K07378]
- CLDN11 (105806974): claudin-11 isoform X1 [K06087]
- CLDN4 (105807081): claudin-4 [K06087]
- CLDN3 (105807086): claudin-3 [K06087]
- CD40 (105807125): tumor necrosis factor receptor superfamily member 5 isoform X1 [K03160]
- NEO1 (105807234): neogenin [K06766]
- CD276 (105807303): CD276 antigen [K06746]
- ICAM3 (105807824): intercellular adhesion molecule 3 [K06486]
- ICAM1 (105807825): intercellular adhesion molecule 1 [K06490]
- GLG1 (105807974): Golgi apparatus protein 1 [K06816]
- CDH2 (105808206): cadherin-2 isoform X1 [K06736]
- ITGB1 (105808525): integrin beta-1 [K05719]
- IGSF11 (105808648): immunoglobulin superfamily member 11 [K06791]
- SDC3 (105808654): syndecan-3 [K16337]
- CLDN1 (105808709): claudin-1 [K06087]
- LRRC4C (105809029): leucine-rich repeat-containing protein 4C [K07523]
- CXADR (105809220): coxsackievirus and adenovirus receptor isoform X1 [K06788]
- LRRC4B (105809336): leucine-rich repeat-containing protein 4B [K16360]
- NLGN3 (105809714): neuroligin-3 isoform X1 [K07378]
- SDC2 (105809772): syndecan-2 [K16336]
- CD6 (105810066): T-cell differentiation antigen CD6 [K06456]
- 105810148: HLA class II histocompatibility antigen, DQ alpha 2 chain-like [K06752]
- CD8B (105810260): T-cell surface glycoprotein CD8 beta chain [K06459]
- CD8A (105810265): T-cell surface glycoprotein CD8 alpha chain [K06458]
- JAM3 (105810317): junctional adhesion molecule C [K06785]
- NECTIN1 (105810871): nectin-1 isoform X1 [K06081]
- MADCAM1 (105811243): mucosal addressin cell adhesion molecule 1 [K06779]
- CLDN2 (105811483): claudin-2 [K06087]
- ALCAM (105811731): CD166 antigen [K06547]
- PTPRS (105811974): receptor-type tyrosine-protein phosphatase S [K06778; EC 3.1.3.48]
- CLDN19 (105812313): claudin-19 isoform X1 [K06087]
- CLDN20 (105812404): claudin-20 [K06087]
- CLDN10 (105812779): claudin-10 isoform X1 [K06087]
- SLITRK1 (105812816): SLIT and NTRK-like protein 1 [K25832]
- PTPRD (105812828): receptor-type tyrosine-protein phosphatase delta [K06777; EC 3.1.3.48]
- PDCD1LG2 (105812832): programmed cell death 1 ligand 2 [K06708]
- CD274 (105812837): programmed cell death 1 ligand 1 isoform X1 [K06745]
- CLDN6 (105813135): claudin-6 [K06087]
- CLDN9 (105813136): claudin-9 [K06087]
- PTPRM (105813623): receptor-type tyrosine-protein phosphatase mu [K05693; EC 3.1.3.48]
- SLITRK5 (105813630): SLIT and NTRK-like protein 5 isoform X1 [K25836]
- NTNG1 (105813735): netrin-G1 isoform X1 [K07522]
- PTPRF (105814093): receptor-type tyrosine-protein phosphatase F isoform X1 [K05695; EC 3.1.3.48]
- 105814175: T cell receptor alpha chain V region [K10784]
- CLDN34 (105814229): claudin 34 [K06087]
- CLDN23 (105814744): claudin-23 [K06087]
- NRCAM (105815219): neuronal cell adhesion molecule isoform X1 [K06756]
- PTPRC (105815308): receptor-type tyrosine-protein phosphatase C [K06478; EC 3.1.3.48]
- ITGA6 (105815600): integrin alpha-6 isoform X1 [K06485]
- ITGA4 (105815884): integrin alpha-4 [K06483]
- MAG (105816208): myelin-associated glycoprotein isoform X1 [K06771]
- CD22 (105816209): B-cell receptor CD22 isoform X1 [K06467]
- TIGIT (105816727): T-cell immunoreceptor with Ig and ITIM domains [K16350]
- ITGB2 (105817083): LOW QUALITY PROTEIN: integrin beta-2 [K06464]
- 105817268: patr class I histocompatibility antigen, A-108 alpha chain-like [K06751]
- 105817288: HLA class I histocompatibility antigen, B-14 alpha chain-like isoform X1 [K06751]
- 105817290: patr class I histocompatibility antigen, A-126 alpha chain-like isoform X1 [K06751]
- 105817294: HLA class I histocompatibility antigen, B-41 alpha chain-like [K06751]
- SDC1 (105817414): syndecan-1 [K06257]
- PVR (105817526): poliovirus receptor [K06539]
- NECTIN2 (105817700): nectin-2 isoform X1 [K06531]
- 105817835: HLA class II histocompatibility antigen, DRB1-4 beta chain-like [K06752]
- 105817846: HLA class I histocompatibility antigen, B-8 alpha chain-like [K06751]
- 105817910: HLA class I histocompatibility antigen, B-46 alpha chain-like [K06751]
- 105817913: mamu class II histocompatibility antigen, DR alpha chain [K06752]
- 105817935: LOW QUALITY PROTEIN: integrin beta-7-like [K06590]
- CDH4 (105818527): cadherin-4 [K06797]
- VCAM1 (105818793): vascular cell adhesion protein 1 isoform X1 [K06527]
- CLDN5 (105818840): claudin-5 [K06087]
- CD28 (105819099): T-cell-specific surface glycoprotein CD28 isoform X1 [K06470]
- CTLA4 (105819124): cytotoxic T-lymphocyte protein 4 isoform X1 [K06538]
- ICOS (105819142): inducible T-cell costimulator [K06713]
- SLITRK3 (105819153): SLIT and NTRK-like protein 3 [K25834]
- JAML (105819207): junctional adhesion molecule-like [K28137]
- CD40LG (105819267): CD40 ligand isoform X1 [K03161]
- CLDN7 (105819427): claudin-7 [K06087]
- NLGN2 (105819473): neuroligin-2 [K07378]
- 105819766: neurexin [K07377]
- 105820096: poliovirus receptor-related protein 3 [K06592]
- CNTNAP1 (105820215): contactin-associated protein 1 [K07379]
- NLGN4X (105820349): neuroligin-4, X-linked isoform X1 [K07378]
- 105820350: CD99 antigen [K06520]
- CDH15 (105820633): cadherin-15 [K06809]
- CLDN8 (105820798): claudin-8 [K06087]
- CLDN17 (105820812): claudin-17 [K06087]
- CLDN22 (105820890): claudin-22 [K06087]
- CLDN24 (105820894): putative claudin-24 [K06087]
- CD226 (105820985): CD226 antigen [K06567]
- SELPLG (105820994): LOW QUALITY PROTEIN: P-selectin glycoprotein ligand 1 [K06544]
- SELP (105821104): P-selectin [K06496]
- SELE (105821108): E-selectin [K06494]
- SELL (105821134): L-selectin [K06495]
- NFASC (105821185): neurofascin isoform X1 [K06757]
- CNTN2 (105821188): contactin-2 [K06760]
- SDC4 (105821267): syndecan-4 [K16338]
- CD99L2 (105821628): CD99 antigen-like protein 2 [K06520]
- CD58 (105821698): lymphocyte function-associated antigen 3 isoform X1 [K06492]
- CD2 (105821699): T-cell surface antigen CD2 [K06449]
- CLDN25 (105822246): putative claudin-25 [K06087]
- NCAM1 (105822247): neural cell adhesion molecule 1 isoform X1 [K06491]
- CADM1 (105822255): cell adhesion molecule 1 isoform X1 [K06781]
- ITGB8 (105822435): integrin beta-8 isoform X1 [K06591]
- 105823085: integrin alpha-M-like [K06461]
- ITGAL (105823192): integrin alpha-L isoform X1 [K05718]
- SPN (105823213): leukosialin [K06477]
- CDH3 (105823322): cadherin-3 [K06796]
- CDH1 (105823410): cadherin-1 [K05689]
- CDH5 (105823420): cadherin-5 [K06533]
- ESAM (105823544): endothelial cell-selective adhesion molecule [K06787]
- ICAM2 (105823606): intercellular adhesion molecule 2 [K06523]
- ITGA8 (105823658): integrin alpha-8 [K06584]
- ICOSLG (105824154): ICOS ligand [K06710]
- 105824372: H-2 class II histocompatibility antigen, I-E beta chain-like [K06752]
- 105824381: HLA class II histocompatibility antigen, DO beta chain [K06752]
- 105824383: HLA class II histocompatibility antigen, DQ beta 1 chain-like [K06752]
- 105824384: HLA class II histocompatibility antigen, DP beta 1 chain-like [K06752]
- 105824385: HLA class II histocompatibility antigen, DP alpha 1 chain [K06752]
- 105824386: HLA class II histocompatibility antigen, DM alpha chain [K06752]
- 105824388: HLA class II histocompatibility antigen, DM beta chain [K06752]
- 105824389: HLA class II histocompatibility antigen, DO alpha chain [K06752]
- CADM3 (105824475): cell adhesion molecule 3 isoform X1 [K06780]
- PDCD1 (105824487): LOW QUALITY PROTEIN: programmed cell death protein 1 [K06744]
- L1CAM (105824546): neural cell adhesion molecule L1 isoform X1 [K06550]
- CNTNAP2 (105824583): contactin-associated protein-like 2 [K07380]
- PECAM1 (105825103): platelet endothelial cell adhesion molecule [K06471]
- VTCN1 (105825301): V-set domain-containing T-cell activation inhibitor 1 isoform X1 [K06747]
- VSIR (105825468): V-type immunoglobulin domain-containing suppressor of T-cell activation [K23268]
- ITGAV (105825770): integrin alpha-V isoform X1 [K06487]
- CLDN18 (105826002): claudin-18 isoform X1 [K06087]
- CLDN15 (105826040): claudin-15 [K06087]
- SLITRK6 (105826047): SLIT and NTRK-like protein 6 [K25837]
- 105826393: claudin-12 [K06087]
- 105826394: claudin-12 [K06087]
- OCLN (105826638): occludin [K06088]
- LRRC4 (105826746): leucine-rich repeat-containing protein 4 [K16351]
- NRXN2 (105827191): neurexin-2-beta isoform X1 [K07377]
- SLITRK2 (105827230): SLIT and NTRK-like protein 2 [K25833]
- SLITRK4 (105827233): SLIT and NTRK-like protein 4 [K25835]
- ITGA9 (105827543): integrin alpha-9 isoform X1 [K06585]

## Related pathways
- Adherens junction; Tight junction; Complement and coagulation cascades; T cell receptor signaling pathway; Leukocyte transendothelial migration
